# Sphingolipid metabolism - Microbacterium sp. No. 7
KEGG pathway mio00600
Organism: Microbacterium sp. No. 7 (Prokaryotes > Bacteria > Actinomycetota > Microbacterium)
The steps and any description are KEGG's general ones. This genome's genes are matched to them by orthology.
Class: Metabolism > Lipid metabolism

Reactions:
  Digalactosylceramide => Galactosylceramide. Digalactosylceramide + H2O <=> Galactosylceramide + D-Galactose (R04019, EC 3.2.1.22). Catalysed by alpha-galactosidase: AOA12_14680.
  Gangliotriaosylceramide-II3 sulfate => Lactosylceramide sulfate. Gangliotriaosylceramide-II3 sulfate + H2O <=> Lactosylceramide sulfate + N-Acetyl-D-galactosamine (R12963, EC 3.2.1.52). Catalysed by hexosaminidase: AOA12_04495.
  Globoside => alpha-D-Galactosyl-(1->4)-beta-D-galactosyl-(1->4)-beta-D-glucosyl-(1<->1)-ceramide. alpha-D-Galactosyl-(1->4)-beta-D-galactosyl-(1->4)-beta-D-glucosyl-(1<->1)-ceramide + N-Acetyl-D-galactosamine <=> Globoside + H2O (R04184, EC 3.2.1.52). Catalysed by hexosaminidase: AOA12_04495.
  alpha-D-Galactosyl-(1->4)-beta-D-galactosyl-(1->4)-beta-D-glucosyl-(1<->1)-ceramide => Lactosylceramide. alpha-D-Galactosyl-(1->4)-beta-D-galactosyl-(1->4)-beta-D-glucosyl-(1<->1)-ceramide + H2O <=> D-Galactose + Lactosylceramide (R03618, EC 3.2.1.22). Catalysed by alpha-galactosidase: AOA12_14680.
  N-Acetyl-D-galactosaminyl-(N-acetylneuraminyl)-D-galactosyl-D-glucosylceramide => GM3. N-Acetyl-D-galactosaminyl-(N-acetylneuraminyl)-D-galactosyl-D-glucosylceramide + H2O <=> GM3 + N-Acetyl-D-galactosamine (R04586, EC 3.2.1.52). Catalysed by hexosaminidase: AOA12_04495.
  GA2 => Lactosylceramide. GA2 + H2O <=> Lactosylceramide + N-Acetyl-D-galactosamine (R03492, EC 3.2.1.52). Catalysed by hexosaminidase: AOA12_04495.
